Organism: Vanilla planifolia
Source: MapMan bin assignment (PLAZA 5.0)

Genes assigned to this bin (1):
- HPP92_012089

MapMan bin: Phytohormone action > abscisic acid > perception and signalling > perception modulator (ABAR)
Identifier: 11.1.2.6
Parent bin: Phytohormone action > abscisic acid > perception and signalling
